A KEGG organism pathway
Organism: Drosophila grimshawi (Eukaryotes > Animals > Insects > Diptera)
Derived from the reference map by orthology, which does not show that the pathway is active here.

[Reaction sequence 1]
1. GTP => Formamidopyrimidine nucleoside triphosphate. GTP + H2O <=> Formamidopyrimidine nucleoside triphosphate (R00428, EC 3.5.4.16). Catalysed by GTP cyclohydrolase IA: Pu (6559679).
2. Formamidopyrimidine nucleoside triphosphate => 2,5-Diaminopyrimidine nucleoside triphosphate. Formamidopyrimidine nucleoside triphosphate + H2O <=> 2,5-Diaminopyrimidine nucleoside triphosphate + Formate (R05046, EC 3.5.4.16). Catalysed by GTP cyclohydrolase IA: Pu.
3. 2,5-Diaminopyrimidine nucleoside triphosphate <=> 2,5-Diamino-6-(5'-triphosphoryl-3',4'-trihydroxy-2'-oxopentyl)-amino-4-oxopyrimidine (R05048, EC 3.5.4.16). Catalysed by GTP cyclohydrolase IA: Pu.
4. 2,5-Diamino-6-(5'-triphosphoryl-3',4'-trihydroxy-2'-oxopentyl)-amino-4-oxopyrimidine => 7,8-Dihydroneopterin 3'-triphosphate. 7,8-Dihydroneopterin 3'-triphosphate + H2O <=> 2,5-Diamino-6-(5'-triphosphoryl-3',4'-trihydroxy-2'-oxopentyl)-amino-4-oxopyrimidine (R04639, EC 3.5.4.16). Catalysed by GTP cyclohydrolase IA: Pu.
5. 7,8-Dihydroneopterin 3'-triphosphate => 6-Pyruvoyltetrahydropterin. 7,8-Dihydroneopterin 3'-triphosphate <=> 6-Pyruvoyltetrahydropterin + Triphosphate (R04286, EC 4.2.3.12). Catalysed by 6-pyruvoyltetrahydropterin/6-carboxytetrahydropterin synthase: purple (6566527).
6. 6-Pyruvoyltetrahydropterin => Tetrahydrobiopterin. Tetrahydrobiopterin + 2 NADP+ <=> 6-Pyruvoyltetrahydropterin + 2 NADPH + 2 H+ (R08208, EC 1.1.1.153). Catalysed by sepiapterin reductase: 122322457, 6565283, Sptr (6565284), 6570910.

[Reaction sequence 2]
1. GTP => (8S)-3',8-Cyclo-7,8-dihydroguanosine 5'-triphosphate. GTP + S-Adenosyl-L-methionine + Reduced acceptor <=> (8S)-3',8-Cyclo-7,8-dihydroguanosine 5'-triphosphate + 5'-Deoxyadenosine + L-Methionine + Acceptor (R09394, EC 4.1.99.22). Catalysed by GTP 3',8-cyclase / cyclic pyranopterin monophosphate synthase: Mocs1 (6558213).
2. (8S)-3',8-Cyclo-7,8-dihydroguanosine 5'-triphosphate => Precursor Z. (8S)-3',8-Cyclo-7,8-dihydroguanosine 5'-triphosphate + H2O <=> Precursor Z + Diphosphate (R11372, EC 4.6.1.17). Catalysed by GTP 3',8-cyclase / cyclic pyranopterin monophosphate synthase: Mocs1.
3. Precursor Z => Molybdopterin. Precursor Z + 2 Thiocarboxy-[sulfur-carrier protein] <=> Molybdopterin + 2 Sulfur-carrier protein (R09395, EC 2.8.1.12). Catalysed by molybdopterin synthase catalytic subunit: Mocs2B (6562970).
4. Molybdopterin => Adenylated molybdopterin. ATP + Molybdopterin <=> Diphosphate + Adenylated molybdopterin (R09726, EC 2.7.7.75). Catalysed by gephyrin: cin (6565754).
5. Adenylated molybdopterin => Molybdoenzyme molybdenum cofactor. Adenylated molybdopterin + Molybdate <=> Molybdoenzyme molybdenum cofactor + AMP + H2O (R09735, EC 2.10.1.1). Catalysed by gephyrin: cin.

[Reaction sequence 3 (genes listed for only part of it)]
1. GTP => Formamidopyrimidine nucleoside triphosphate. Reaction R00428 (Pu), as in step 1 of reaction sequence 1.
2. Formamidopyrimidine nucleoside triphosphate => 2,5-Diaminopyrimidine nucleoside triphosphate. Reaction R05046 (Pu), as in step 2 of reaction sequence 1.
3. 2,5-Diaminopyrimidine nucleoside triphosphate => 2,5-Diamino-6-(5'-triphosphoryl-3',4'-trihydroxy-2'-oxopentyl)-amino-4-oxopyrimidine. Reaction R05048 (Pu), as in step 3 of reaction sequence 1.
4. 2,5-Diamino-6-(5'-triphosphoryl-3',4'-trihydroxy-2'-oxopentyl)-amino-4-oxopyrimidine => 7,8-Dihydroneopterin 3'-triphosphate. Reaction R04639 (Pu), as in step 4 of reaction sequence 1.
5. 7,8-Dihydroneopterin 3'-triphosphate => Dihydroneopterin phosphate. Reaction R04638. No gene is listed for this step.
6. Dihydroneopterin phosphate => 7,8-Dihydroneopterin. Reaction R04621. No gene is listed for this step.
  Alternative to steps 5-6: 7,8-Dihydroneopterin 3'-triphosphate => 7,8-Dihydroneopterin. 7,8-Dihydroneopterin 3'-triphosphate + 3 H2O <=> 7,8-Dihydroneopterin + 3 Orthophosphate (R04620, EC 3.1.3.1). Catalysed by alkaline phosphatase: Alp1 (6556771), Alp10 (6557604), Alp9 (6557617), 6559326, Alp7 (6560991), Alp6 (6561296), 6563205, Alp12 (6564531), Alp5 (6567572), Alp13 (6569611), Alp4 (6569791).
7. 7,8-Dihydroneopterin => 6-(Hydroxymethyl)-7,8-dihydropterin. Reaction R03504. No gene is listed for this step.
8. 6-(Hydroxymethyl)-7,8-dihydropterin => 6-Hydroxymethyl-7,8-dihydropterin diphosphate. Reaction R03503. No gene is listed for this step.
9. From the product of step 7: 6-(Hydroxymethyl)-7,8-dihydropterin => Dihydropteroate. Reaction R03066. No gene is listed for this step.
10. From the product of step 8: 6-Hydroxymethyl-7,8-dihydropterin diphosphate => Dihydropteroate. Reaction R03067. No gene is listed for this step.
11. Dihydropteroate => Dihydrofolate. ATP + Dihydropteroate + L-Glutamate <=> ADP + Orthophosphate + Dihydrofolate (R02237, EC 6.3.2.17). Catalysed by folylpolyglutamate synthase: Fpgs2 (6562781), Fpgs1 (6566016).
12. Dihydrofolate <=> Tetrahydrofolate. Tetrahydrofolate + NAD+ <=> Dihydrofolate + NADH + H+ (R00936, EC 1.5.1.3). Catalysed by dihydrofolate reductase: Dhfr (6563532). Alternatively: Tetrahydrofolate + NADP+ <=> Dihydrofolate + NADPH + H+ (R00939, EC 1.5.1.3). Catalysed by dihydrofolate reductase: Dhfr.

[Further reactions]
  7,8-Dihydroneopterin 3'-triphosphate => 6-Carboxy-5,6,7,8-tetrahydropterin. 7,8-Dihydroneopterin 3'-triphosphate + H2O <=> 6-Carboxy-5,6,7,8-tetrahydropterin + Acetaldehyde + Triphosphate (R09959, EC 4.1.2.50). Catalysed by 6-pyruvoyltetrahydropterin/6-carboxytetrahydropterin synthase: purple.
  Dihydrofolate <=> Folate. Dihydrofolate + NAD+ <=> Folate + NADH + H+ (R02235, EC 1.5.1.3). Catalysed by dihydrofolate reductase: Dhfr.
  Folate => Tetrahydrofolate. Tetrahydrofolate + 2 NAD+ <=> Folate + 2 NADH + 2 H+ (R00937, EC 1.5.1.3). Catalysed by dihydrofolate reductase: Dhfr.
  Tetrahydrofolate <=> THF-L-glutamate. ATP + Tetrahydrofolate + L-Glutamate <=> ADP + Orthophosphate + THF-L-glutamate (R00942, EC 6.3.2.17). Catalysed by folylpolyglutamate synthase: Fpgs2, Fpgs1.
  Folate => Tetrahydrofolate. Tetrahydrofolate + 2 NADP+ <=> Folate + 2 NADPH + 2 H+ (R00940, EC 1.5.1.3). Catalysed by dihydrofolate reductase: Dhfr.
  Dihydrofolate <=> Folate. Dihydrofolate + NADP+ <=> Folate + NADPH + H+ (R02236, EC 1.5.1.3). Catalysed by dihydrofolate reductase: Dhfr.
  6-Pyruvoyltetrahydropterin => 6-Lactoyl-5,6,7,8-tetrahydropterin. 6-Lactoyl-5,6,7,8-tetrahydropterin + NADP+ <=> 6-Pyruvoyltetrahydropterin + NADPH + H+ (R04285, EC 1.1.1.21). Catalysed by aldehyde reductase: 6556641, Akr1B (6557866), 6557871, 6557875, 6559822.
  6-Lactoyl-5,6,7,8-tetrahydropterin => Tetrahydrobiopterin. Tetrahydrobiopterin + NADP+ <=> 6-Lactoyl-5,6,7,8-tetrahydropterin + NADPH + H+ (R01813, EC 1.1.1.153). Catalysed by sepiapterin reductase: 122322457, 6565283, Sptr, 6570910.
  Tetrahydrobiopterin => 4a-Hydroxytetrahydrobiopterin. L-Phenylalanine + Tetrahydrobiopterin + Oxygen <=> L-Tyrosine + 4a-Hydroxytetrahydrobiopterin (R07211, EC 1.14.16.1). Catalysed by phenylalanine-4-hydroxylase: 6556478.
  4a-Hydroxytetrahydrobiopterin => Dihydrobiopterin. 4a-Hydroxytetrahydrobiopterin <=> Dihydrobiopterin + H2O (R04734, EC 4.2.1.96). Catalysed by 4a-hydroxytetrahydrobiopterin dehydratase: Pcd (6569627).
  Dihydrobiopterin <=> Tetrahydrobiopterin. Dihydrobiopterin + NADH + H+ <=> Tetrahydrobiopterin + NAD+ (R01793, EC 1.5.1.34). Catalysed by dihydropteridine reductase: Dhpr (6558372).
  Tetrahydrobiopterin => 4a-Hydroxytetrahydrobiopterin. L-Tyrosine + Tetrahydrobiopterin + Oxygen <=> 3,4-Dihydroxy-L-phenylalanine + 4a-Hydroxytetrahydrobiopterin (R07212, EC 1.14.16.2). Catalysed by tyrosine 3-monooxygenase: ple (6558407).
  Tetrahydrobiopterin => 4a-Hydroxytetrahydrobiopterin. L-Tryptophan + Tetrahydrobiopterin + Oxygen <=> 5-Hydroxy-L-tryptophan + 4a-Hydroxytetrahydrobiopterin (R07213, EC 1.14.16.4). Catalysed by tryptophan 5-monooxygenase: Trhn (6558602).
  Dihydrobiopterin <=> Tetrahydrobiopterin. Dihydrobiopterin + NADPH + H+ <=> Tetrahydrobiopterin + NADP+ (R01794, EC 1.5.1.34). Catalysed by dihydropteridine reductase: Dhpr.
  7,8-Dihydrobiopterin => Tetrahydrobiopterin. Tetrahydrobiopterin + NADP+ <=> 7,8-Dihydrobiopterin + NADPH + H+ (R11765, EC 1.5.1.3). Catalysed by dihydrofolate reductase: Dhfr.
  Sepiapterin => 7,8-Dihydrobiopterin. 7,8-Dihydrobiopterin + NADP+ <=> Sepiapterin + NADPH + H+ (R02975, EC 1.1.1.153). Catalysed by sepiapterin reductase: 122322457, 6565283, Sptr, 6570910.
  6-Pyruvoyltetrahydropterin => 6-(1'-Hydroxy-2'-oxopropyl)-tetrahydropterin. 6-(1'-Hydroxy-2'-oxopropyl)-tetrahydropterin + NADP+ <=> 6-Pyruvoyltetrahydropterin + NADPH + H+ (R11763, EC 1.1.1.153). Catalysed by sepiapterin reductase: 122322457, 6565283, Sptr, 6570910.
  6-(1'-Hydroxy-2'-oxopropyl)-tetrahydropterin => Tetrahydrobiopterin. Tetrahydrobiopterin + NADP+ <=> 6-(1'-Hydroxy-2'-oxopropyl)-tetrahydropterin + NADPH + H+ (R11764, EC 1.1.1.21). Catalysed by aldehyde reductase: 6556641, Akr1B, 6557871, 6557875, 6559822.
  Molybdoenzyme molybdenum cofactor => Thio-molybdenum cofactor. Molybdoenzyme molybdenum cofactor + L-Cysteine + Reduced acceptor + H+ <=> Thio-molybdenum cofactor + L-Alanine + H2O + Acceptor (R11583, EC 2.8.1.9). Catalysed by molybdenum cofactor sulfurtransferase: mal (6569472).
  THF-polyglutamate <=> THF-polyglutamate. ATP + THF-polyglutamate(n) + L-Glutamate <=> ADP + Orthophosphate + THF-polyglutamate(n+1) (R04241, EC 6.3.2.17). Catalysed by folylpolyglutamate synthase: Fpgs2, Fpgs1.
  THF-polyglutamate => Tetrahydrofolate. THF-polyglutamate + (n-1) H2O <=> Tetrahydrofolate + (n-1) L-Glutamate (R04242, EC 3.4.19.9). Catalysed by gamma-glutamyl hydrolase: l(3)72Dp (6557649).

Name of this pathway: Folate biosynthesis - Drosophila grimshawi
KEGG pathway dgr00790
Class: Metabolism > Metabolism of cofactors and vitamins

[Modules complete in this genome]
  Tetrahydrobiopterin biosynthesis, GTP => BH4 (M00842)
  Molybdenum cofactor biosynthesis, GTP => molybdenum cofactor (M00880)
